# Thiamine metabolism - Leptospira borgpetersenii L550
KEGG pathway lbl00730
Organism: Leptospira borgpetersenii L550 (Prokaryotes > Bacteria > Spirochaetota > Leptospira)
Genes are placed on KEGG's reference pathway by orthology. The organism may not use every step.
Class: Metabolism > Metabolism of cofactors and vitamins

Thiamine salvage pathway, HMP/HET => TMP (module M00899, complete in this genome)
Step 1: 5-(2-Hydroxyethyl)-4-methylthiazole => 4-Methyl-5-(2-phosphooxyethyl)thiazole. ATP + 5-(2-Hydroxyethyl)-4-methylthiazole <=> ADP + 4-Methyl-5-(2-phosphooxyethyl)thiazole (R04448, EC 2.7.1.50). Catalysed by hydroxyethylthiazole kinase: LBL_2553.
Step 2: New starting compound: 4-Amino-5-hydroxymethyl-2-methylpyrimidine => 4-Amino-2-methyl-5-(phosphooxymethyl)pyrimidine. ATP + 4-Amino-5-hydroxymethyl-2-methylpyrimidine <=> ADP + 4-Amino-2-methyl-5-(phosphooxymethyl)pyrimidine (R03471, EC 2.7.1.49). Catalysed by hydroxymethylpyrimidine/phosphomethylpyrimidine kinase: thiD (LBL_2961).
Step 3: 4-Amino-2-methyl-5-(phosphooxymethyl)pyrimidine => 4-Amino-5-hydroxymethyl-2-methylpyrimidine diphosphate. ATP + 4-Amino-2-methyl-5-(phosphooxymethyl)pyrimidine <=> ADP + 4-Amino-5-hydroxymethyl-2-methylpyrimidine diphosphate (R04509, EC 2.7.4.7). Catalysed by hydroxymethylpyrimidine/phosphomethylpyrimidine kinase: thiD.
Step 4: 4-Amino-5-hydroxymethyl-2-methylpyrimidine diphosphate + 4-Methyl-5-(2-phosphooxyethyl)thiazole => Thiamin monophosphate. 4-Amino-5-hydroxymethyl-2-methylpyrimidine diphosphate + 4-Methyl-5-(2-phosphooxyethyl)thiazole <=> Diphosphate + Thiamin monophosphate (R03223, EC 2.5.1.3). Catalysed by thiamine-phosphate pyrophosphorylase: thiE (LBL_1750).

Thiamine biosynthesis, archaea, AIR (+ NAD+) => TMP/TPP (module M00896, partly present)
Step 1: Glycine + NAD+ => ADP-5-ethyl-4-methylthiazole-2-carboxylate. Reaction R12026. No gene is listed for this step.
Step 2: ADP-5-ethyl-4-methylthiazole-2-carboxylate => 2-(2-Carboxy-4-methylthiazol-5-yl)ethyl phosphate. Reaction R10711. No gene is listed for this step.
Step 3: New starting compound: Aminoimidazole ribotide => 4-Amino-2-methyl-5-(phosphooxymethyl)pyrimidine. Aminoimidazole ribotide + S-Adenosyl-L-methionine <=> 4-Amino-2-methyl-5-(phosphooxymethyl)pyrimidine + 5'-Deoxyadenosine + L-Methionine + Formate + CO (R03472, EC 4.1.99.17). Catalysed by phosphomethylpyrimidine synthase: thiC (LBL_2674).
Step 4: 4-Amino-2-methyl-5-(phosphooxymethyl)pyrimidine => 4-Amino-5-hydroxymethyl-2-methylpyrimidine diphosphate. Reaction R04509 (thiD), as in step 3 of module M00899.
Step 5: 4-Amino-5-hydroxymethyl-2-methylpyrimidine diphosphate + 2-(2-Carboxy-4-methylthiazol-5-yl)ethyl phosphate => Thiamin monophosphate. 4-Amino-5-hydroxymethyl-2-methylpyrimidine diphosphate + 2-(2-Carboxy-4-methylthiazol-5-yl)ethyl phosphate <=> Thiamin monophosphate + Diphosphate + CO2 (R10712, EC 2.5.1.3). Catalysed by thiamine-phosphate pyrophosphorylase: thiE.
Step 6: Thiamin monophosphate => Thiamin diphosphate. ATP + Thiamin monophosphate <=> ADP + Thiamin diphosphate (R00617, EC 2.7.4.16). Catalysed by thiamine-monophosphate kinase: thiL (LBL_0395).

Further reactions
- Thiamin monophosphate => Thiamine. Thiamin monophosphate + H2O <=> Thiamine + Orthophosphate (R02135, EC 3.1.3.100). Catalysed by ribosome biogenesis GTPase / thiamine phosphate phosphatase: LBL_2964, LBL_2810.
- Thiamin diphosphate => Thiamin monophosphate. Thiamin diphosphate + H2O <=> Thiamin monophosphate + Orthophosphate (R00615, EC 3.6.1.-). Catalysed by ribosome biogenesis GTPase / thiamine phosphate phosphatase: LBL_2964, LBL_2810.
- Thiamin diphosphate => Thiamin triphosphate. Thiamin diphosphate + ADP <=> Thiamin triphosphate + AMP (R11319, EC 2.7.4.3). Catalysed by adenylate kinase: adk (LBL_0474), adk-1 (LBL_0434).
- D-Glyceraldehyde 3-phosphate + Pyruvate => 1-Deoxy-D-xylulose 5-phosphate. Pyruvate + D-Glyceraldehyde 3-phosphate <=> 1-Deoxy-D-xylulose 5-phosphate + CO2 (R05636, EC 2.2.1.7). Catalysed by 1-deoxy-D-xylulose-5-phosphate synthase: dxs (LBL_0932).
- [Enzyme]-cysteine + L-Cysteine => [Enzyme]-S-sulfanylcysteine. [Enzyme]-cysteine + L-Cysteine <=> [Enzyme]-S-sulfanylcysteine + L-Alanine (R07460, EC 2.8.1.7). Catalysed by cysteine desulfurase: LBL_1610.

Modules complete in this genome
- Thiamine salvage pathway, HMP/HET => TMP (M00899)
